A KEGG organism pathway
Organism: Kluyvera sp. CRP (Prokaryotes > Bacteria > Enterobacteria > Kluyvera)
Projected from a reference pathway through KEGG orthologs, so not all of it need apply to this organism.

[Reaction sequence 1 (genes listed for only part of it)]
1. L-Lysine => Cadaverine. L-Lysine <=> Cadaverine + CO2 (R00462, EC 4.1.1.18). Catalysed by lysine decarboxylase: cadA (K7B04_23410), ldcC (K7B04_00485).
2. Cadaverine => 5-Aminopentanal. Cadaverine + 2-Oxoglutarate <=> 5-Aminopentanal + L-Glutamate (R12214, EC 2.6.1.82). Catalysed by putrescine aminotransferase: ygjG (K7B04_08460).
3. 5-Aminopentanal => 5-Aminopentanoate. 5-Aminopentanal + NAD+ + H2O <=> 5-Aminopentanoate + NADH + H+ (R12215, EC 1.2.1.19). Catalysed by aminobutyraldehyde dehydrogenase: patD (K7B04_17950).
4. 5-Aminopentanoate <=> 5-Oxopentanoate. Reaction R02274. No gene is listed for this step.
5. 5-Oxopentanoate <=> Glutarate. 5-Oxopentanoate + NAD+ + H2O <=> Glutarate + NADH + H+ (R02401, EC 1.2.1.20). Catalysed by succinate-semialdehyde dehydrogenase / glutarate-semialdehyde dehydrogenase: K7B04_01930, K7B04_07740.
6. Glutarate + 2-Oxoglutarate => (S)-2-Hydroxyglutarate + Succinate. Reaction R12216. No gene is listed for this step.
7. (S)-2-Hydroxyglutarate => 2-Oxoglutarate. Reaction R12217. No gene is listed for this step.

[Further reactions]
* Crotonoyl-CoA => (S)-3-Hydroxybutanoyl-CoA. (S)-3-Hydroxybutanoyl-CoA <=> Crotonoyl-CoA + H2O (R03026, EC 4.2.1.17). Catalysed by enoyl-CoA hydratase: K7B04_17180; 3-hydroxyacyl-CoA dehydrogenase / enoyl-CoA hydratase / 3-hydroxybutyryl-CoA epimerase: fadJ (K7B04_22405); 3-hydroxyacyl-CoA dehydrogenase / enoyl-CoA hydratase / 3-hydroxybutyryl-CoA epimerase / enoyl-CoA isomerase: fadB (K7B04_03780).
* (S)-3-Hydroxybutanoyl-CoA <=> Acetoacetyl-CoA. (S)-3-Hydroxybutanoyl-CoA + NAD+ <=> Acetoacetyl-CoA + NADH + H+ (R01975, EC 1.1.1.35). Catalysed by 3-hydroxyacyl-CoA dehydrogenase / enoyl-CoA hydratase / 3-hydroxybutyryl-CoA epimerase: fadJ; 3-hydroxyacyl-CoA dehydrogenase / enoyl-CoA hydratase / 3-hydroxybutyryl-CoA epimerase / enoyl-CoA isomerase: fadB.
* Acetoacetyl-CoA => Acetyl-CoA. 2 Acetyl-CoA <=> CoA + Acetoacetyl-CoA (R00238, EC 2.3.1.9). Catalysed by acetyl-CoA C-acetyltransferase: K7B04_09505.
* L-Lysine <=> D-Lysine (R00460, EC 5.1.1.10). Catalysed by amino-acid racemase: K7B04_09570.
* Delta1-Piperideine-2-carboxylate => L-Pipecolate. L-Pipecolate + NADP+ <=> Delta1-Piperideine-2-carboxylate + NADPH + H+ (R02203, EC 1.5.1.21). Catalysed by delta1-piperideine-2-carboxylate reductase: K7B04_01885.
* 2-Oxoadipate => (R)-2-Hydroxyglutarate. 2-Oxoadipate + Oxygen <=> (R)-2-Hydroxyglutarate + CO2 (R13011, EC 1.13.11.93). Catalysed by 2-oxoadipate dioxygenase/decarboxylase: K7B04_18055.
* (R)-2-Hydroxyglutarate <=> 2-Oxoglutarate (R13036, EC 1.1.-.-). Catalysed by (R)-2-hydroxyglutarate dehydrogenase: K7B04_18250.
* [Dihydrolipoyllysine-residue succinyltransferase] S-glutaryldihydrolipoyllysine => Glutaryl-CoA. Glutaryl-CoA + Enzyme N6-(dihydrolipoyl)lysine <=> CoA + [Dihydrolipoyllysine-residue succinyltransferase] S-glutaryldihydrolipoyllysine (R02571, EC 2.3.1.61). Catalysed by 2-oxoglutarate dehydrogenase E2 component (dihydrolipoamide succinyltransferase): odhB (K7B04_12435).
* Enzyme N6-(dihydrolipoyl)lysine => Enzyme N6-(lipoyl)lysine. Enzyme N6-(dihydrolipoyl)lysine + NAD+ <=> Enzyme N6-(lipoyl)lysine + NADH + H+ (R07618, EC 1.8.1.4). Catalysed by dihydrolipoyl dehydrogenase: lpdA (K7B04_00835).

[Compounds on the reference map, across all species]
Acetyl-CoA; 2-Oxoglutarate; Glycine; Succinate; L-Lysine; Thiamin diphosphate; Butanoyl-CoA; Acetoacetate; 2-Oxoadipate; Acetoacetyl-CoA; L-Pipecolate; 5-Aminopentanoate; N6-(L-1,3-Dicarboxypropyl)-L-lysine; (S)-2,3,4,5-Tetrahydropyridine-2-carboxylate; Carnitine; Glutarate; Glutaryl-CoA; D-Lysine; Crotonoyl-CoA; L-2-Aminoadipate; 5-Aminopentanamide; (R)-2-Hydroxyglutarate; (3S)-3,6-Diaminohexanoate; (S)-3-Hydroxybutanoyl-CoA; 4-Trimethylammoniobutanal; 4-Trimethylammoniobutanoate; (3S,5S)-3,5-Diaminohexanoate; Procollagen 5-hydroxy-L-lysine; (3S)-3-Hydroxy-N6,N6,N6-trimethyl-L-lysine; Cadaverine; Protein lysine; N6-Acetyl-L-lysine; 5-Acetamidopentanoate; (S)-2-Hydroxyglutarate; 6-Amino-2-oxohexanoate; 5-Oxopentanoate; 5-Phosphooxy-L-lysine; (S)-5-Amino-3-oxohexanoic acid; N6,N6,N6-Trimethyl-L-lysine; D-Lysopine; L-2-Aminoadipate 6-semialdehyde; Delta1-Piperideine-2-carboxylate; 5-(D-Galactosyloxy)-L-lysine-procollagen; (2R,5S)-2,5-Diaminohexanoate; L-3-Aminobutyryl-CoA; Protein N6-methyl-L-lysine; Protein N6,N6-dimethyl-L-lysine; Protein N6,N6,N6-trimethyl-L-lysine; 6-Acetamido-2-oxohexanoate; 2-Amino-5-oxohexanoate; [Dihydrolipoyllysine-residue succinyltransferase] S-glutaryldihydrolipoyllysine; 5-Aminopentanal; Enzyme N6-(lipoyl)lysine; Enzyme N6-(dihydrolipoyl)lysine; L-Hydroxylysine; 4-Carboxy-1-hydroxybutyryl-ThPP

This pathway is Lysine degradation - Kluyvera sp. CRP.
KEGG pathway klu00310
Class: Metabolism > Amino acid metabolism

[Related pathways]
* Citrate cycle (TCA cycle); Lysine biosynthesis; Biotin metabolism
